A KEGG organism pathway
Organism: Devosia sp. H5989 (Prokaryotes > Bacteria > Alphaproteobacteria > Devosia)
Genes are placed on KEGG's reference pathway by orthology. The organism may not use every step.

Reactions:
* L-Tyrosine => L-Tyrosyl-tRNA(Tyr). ATP + L-Tyrosine + tRNA(Tyr) <=> AMP + Diphosphate + L-Tyrosyl-tRNA(Tyr) (R02918, EC 6.1.1.1). Catalysed by tyrosyl-tRNA synthetase: XM25_08160.
* L-Alanine => L-Alanyl-tRNA. ATP + L-Alanine + tRNA(Ala) <=> AMP + Diphosphate + L-Alanyl-tRNA (R03038, EC 6.1.1.7). Catalysed by alanyl-tRNA synthetase: XM25_10290.
* L-Arginine => L-Arginyl-tRNA(Arg). ATP + L-Arginine + tRNA(Arg) <=> AMP + Diphosphate + L-Arginyl-tRNA(Arg) (R03646, EC 6.1.1.19). Catalysed by arginyl-tRNA synthetase: XM25_07340.
* L-Asparaginyl-tRNA(Asn) => L-Aspartyl-tRNA(Asn). L-Asparaginyl-tRNA(Asn) + L-Glutamate + Orthophosphate + ADP <=> L-Aspartyl-tRNA(Asn) + L-Glutamine + ATP + H2O (R04212, EC 6.3.5.6). Catalysed by aspartyl-tRNA(Asn)/glutamyl-tRNA(Gln) amidotransferase subunit A: gatA (XM25_09155); aspartyl-tRNA(Asn)/glutamyl-tRNA(Gln) amidotransferase subunit B: gatB (XM25_09120); aspartyl-tRNA(Asn)/glutamyl-tRNA(Gln) amidotransferase subunit C: XM25_09170.
* L-Cysteine => L-Cysteinyl-tRNA(Cys). ATP + L-Cysteine + tRNA(Cys) <=> AMP + Diphosphate + L-Cysteinyl-tRNA(Cys) (R03650, EC 6.1.1.16). Catalysed by cysteinyl-tRNA synthetase: XM25_03080.
* Glutaminyl-tRNA => L-Glutamyl-tRNA(Gln). Glutaminyl-tRNA + L-Glutamate + Orthophosphate + ADP <=> L-Glutamyl-tRNA(Gln) + L-Glutamine + ATP + H2O (R03905, EC 6.3.5.7). Catalysed by aspartyl-tRNA(Asn)/glutamyl-tRNA(Gln) amidotransferase subunit A: gatA; aspartyl-tRNA(Asn)/glutamyl-tRNA(Gln) amidotransferase subunit B: gatB; aspartyl-tRNA(Asn)/glutamyl-tRNA(Gln) amidotransferase subunit C: XM25_09170.
* Glycine => Glycyl-tRNA(Gly). ATP + Glycine + tRNA(Gly) <=> AMP + Diphosphate + Glycyl-tRNA(Gly) (R03654, EC 6.1.1.14). Catalysed by glycyl-tRNA synthetase alpha chain: XM25_01620; glycyl-tRNA synthetase beta chain: XM25_01650.
* L-Histidine => L-Histidyl-tRNA(His). ATP + L-Histidine + tRNA(His) <=> AMP + Diphosphate + L-Histidyl-tRNA(His) (R03655, EC 6.1.1.21). Catalysed by histidyl-tRNA synthetase: XM25_00875.
* L-Isoleucine => L-Isoleucyl-tRNA(Ile). ATP + L-Isoleucine + tRNA(Ile) <=> AMP + Diphosphate + L-Isoleucyl-tRNA(Ile) (R03656, EC 6.1.1.5). Catalysed by isoleucyl-tRNA synthetase: ileS (XM25_00990).
* L-Leucine => L-Leucyl-tRNA. ATP + L-Leucine + tRNA(Leu) <=> AMP + Diphosphate + L-Leucyl-tRNA (R03657, EC 6.1.1.4). Catalysed by leucyl-tRNA synthetase: XM25_17595.
* L-Lysine => L-Lysyl-tRNA. ATP + L-Lysine + tRNA(Lys) <=> AMP + Diphosphate + L-Lysyl-tRNA (R03658, EC 6.1.1.6). Catalysed by lysyl-tRNA synthetase, class I: lysK (XM25_22450).
* L-Methionine => L-Methionyl-tRNA. ATP + L-Methionine + tRNA(Met) <=> AMP + Diphosphate + L-Methionyl-tRNA (R03659, EC 6.1.1.10). Catalysed by methionyl-tRNA synthetase: XM25_06630.
* L-Methionyl-tRNA + 10-Formyltetrahydrofolate <=> Tetrahydrofolate + N-Formylmethionyl-tRNA (R03940, EC 2.1.2.9). Catalysed by methionyl-tRNA formyltransferase: XM25_20385.
* L-Phenylalanine => L-Phenylalanyl-tRNA(Phe). ATP + L-Phenylalanine + tRNA(Phe) <=> AMP + Diphosphate + L-Phenylalanyl-tRNA(Phe) (R03660, EC 6.1.1.20). Catalysed by phenylalanyl-tRNA synthetase alpha chain: XM25_19635; phenylalanyl-tRNA synthetase beta chain: XM25_19620.
* L-Proline => L-Prolyl-tRNA(Pro). ATP + L-Proline + tRNA(Pro) <=> AMP + Diphosphate + L-Prolyl-tRNA(Pro) (R03661, EC 6.1.1.15). Catalysed by prolyl-tRNA synthetase: XM25_06905.
* L-Serine => L-Seryl-tRNA(Ser). ATP + L-Serine + tRNA(Ser) <=> AMP + Diphosphate + L-Seryl-tRNA(Ser) (R03662, EC 6.1.1.11). Catalysed by seryl-tRNA synthetase: XM25_07300.
* L-Threonine => L-Threonyl-tRNA(Thr). ATP + L-Threonine + tRNA(Thr) <=> AMP + Diphosphate + L-Threonyl-tRNA(Thr) (R03663, EC 6.1.1.3). Catalysed by threonyl-tRNA synthetase: XM25_09870.
* L-Tryptophan => L-Tryptophanyl-tRNA(Trp). ATP + L-Tryptophan + tRNA(Trp) <=> AMP + Diphosphate + L-Tryptophanyl-tRNA(Trp) (R03664, EC 6.1.1.2). Catalysed by tryptophanyl-tRNA synthetase: XM25_18140.
* L-Valine => L-Valyl-tRNA(Val). ATP + L-Valine + tRNA(Val) <=> AMP + Diphosphate + L-Valyl-tRNA(Val) (R03665, EC 6.1.1.9). Catalysed by valyl-tRNA synthetase: XM25_07375.
* L-Aspartate => L-Aspartyl-tRNA(Asp). tRNA(Asp) + L-Aspartate + ATP <=> L-Aspartyl-tRNA(Asp) + Diphosphate + AMP (R05577, EC 6.1.1.12). Catalysed by aspartyl-tRNA synthetase: XM25_09060.
* L-Glutamate => L-Glutamyl-tRNA(Glu). tRNA(Glu) + L-Glutamate + ATP <=> L-Glutamyl-tRNA(Glu) + Diphosphate + AMP (R05578, EC 6.1.1.17). Catalysed by glutamyl-tRNA synthetase: XM25_03065, XM25_06005.
* L-Serine => L-Seryl-tRNA(Sec). ATP + L-Serine + tRNA(Sec) <=> AMP + Diphosphate + L-Seryl-tRNA(Sec) (R08218, EC 6.1.1.11). Catalysed by seryl-tRNA synthetase: XM25_07300.

Other genes on the map:
* XM25_16665: tRNA-Ala [K14218]
* XM25_13185: tRNA-Ala [K14218]
* XM25_15470: tRNA-Ala [K14218]
* XM25_19530: tRNA-Ala [K14218]
* XM25_21480: tRNA-Arg [K14219]
* XM25_07710: tRNA-Arg [K14219]
* XM25_15790: tRNA-Arg [K14219]
* XM25_19150: tRNA-Arg [K14219]
* XM25_07535: tRNA-Asn [K14220]
* XM25_07085: tRNA-Asp [K14221]
* XM25_07440: tRNA-Cys [K14222]
* XM25_02400: tRNA-Gln [K14223]
* XM25_04695: tRNA-Gln [K14223]
* XM25_05850: tRNA-Glu [K14224]
* XM25_05855: tRNA-Glu [K14224]
* XM25_22415: tRNA-Gly [K14225]
* XM25_09690: tRNA-Gly [K14225]
* XM25_17520: tRNA-Gly [K14225]
* XM25_00550: tRNA-His [K14226]
* XM25_15475: tRNA-Ile [K14227]
* XM25_13190: tRNA-Ile [K14227]
* XM25_09375: tRNA-Leu [K14228]
* XM25_07180: tRNA-Leu [K14228]
* XM25_10015: tRNA-Leu [K14228]
* XM25_15930: tRNA-Leu [K14228]
* XM25_19720: tRNA-Leu [K14228]
* XM25_06830: tRNA-Lys [K14229]
* XM25_10695: tRNA-Lys [K14229]
* XM25_15405: tRNA-Met [K14230]
* XM25_11540: tRNA-Met [K14230]
* XM25_13675: tRNA-Met [K14230]
* XM25_00180: tRNA-Phe [K14231]
* XM25_05670: tRNA-Pro [K14232]
* XM25_07650: tRNA-Pro [K14232]
* XM25_02405: tRNA-Pro [K14232]
* XM25_21150: tRNA-Ser [K14233]
* XM25_16265: tRNA-Ser [K14233]
* XM25_05100: tRNA-Ser [K14233]
* XM25_06175: tRNA-Ser [K14233]
* XM25_17090: tRNA-Thr [K14234]
* XM25_00125: tRNA-Thr [K14234]
* XM25_09785: tRNA-Thr [K14234]
* XM25_09685: tRNA-Trp [K14235]
* XM25_09735: tRNA-Tyr [K14236]
* XM25_14630: tRNA-Val [K14237]
* XM25_07090: tRNA-Val [K14237]
* XM25_14625: tRNA-Val [K14237]

Name of this pathway: Aminoacyl-tRNA biosynthesis - Devosia sp. H5989
KEGG pathway deq00970
Class: Genetic Information Processing > Translation
